A KEGG organism pathway
Organism: Halohasta litchfieldiae (Prokaryotes > Archaea > Methanobacteriota > Halohasta)
The steps and any description are KEGG's general ones. This genome's genes are matched to them by orthology.
Only part of this genome's gene assignments is listed here.

Reactions
  D-Glutamine => D-Glutamate. D-Glutamine + H2O <=> D-Glutamate + Ammonia (R01579, EC 3.5.1.2). Catalysed by phosphoribosylformylglycinamidine synthase subunit PurQ / glutaminase: halTADL_3049.
  LL-2,6-Diaminoheptanedioate <=> meso-2,6-Diaminoheptanedioate (R02735, EC 5.1.1.7). Catalysed by diaminopimelate epimerase: halTADL_0282.
  meso-2,6-Diaminoheptanedioate => L-Lysine. meso-2,6-Diaminoheptanedioate <=> L-Lysine + CO2 (R00451, EC 4.1.1.20). Catalysed by diaminopimelate decarboxylase: halTADL_0284.

Name of this pathway: D-Amino acid metabolism - Halohasta litchfieldiae
KEGG pathway hae00470
Class: Metabolism > Metabolism of other amino acids
